# Glycine, serine and threonine metabolism - Mycobacterium marinum M
KEGG pathway mmi00260
Organism: Mycobacterium marinum M (Prokaryotes > Bacteria > Actinomycetota > Mycobacterium)
The steps and any description are KEGG's general ones. This genome's genes are matched to them by orthology.
Class: Metabolism > Amino acid metabolism

Serine is derived from 3-phospho-D-glycerate, an intermediate of glycolysis, and glycine is derived from serine. Threonine is an essential amino acid, which animals cannot synthesize. In bacteria and plants, threonine is derived from aspartate.

## Threonine biosynthesis, aspartate => homoserine => threonine (module M00018, complete in this genome)
1) L-Aspartate => 4-Phospho-L-aspartate. ATP + L-Aspartate <=> ADP + 4-Phospho-L-aspartate (R00480, EC 2.7.2.4). Catalysed by aspartate kinase: ask (MMAR_5222).
2) 4-Phospho-L-aspartate => L-Aspartate 4-semialdehyde. L-Aspartate 4-semialdehyde + Orthophosphate + NADP+ <=> 4-Phospho-L-aspartate + NADPH + H+ (R02291, EC 1.2.1.11). Catalysed by aspartate-semialdehyde dehydrogenase: asd (MMAR_5221).
3) L-Aspartate 4-semialdehyde <=> L-Homoserine. L-Homoserine + NAD+ <=> L-Aspartate 4-semialdehyde + NADH + H+ (R01773, EC 1.1.1.3). Catalysed by homoserine dehydrogenase: thrA (MMAR_4103). Alternatively: L-Homoserine + NADP+ <=> L-Aspartate 4-semialdehyde + NADPH + H+ (R01775, EC 1.1.1.3). Catalysed by homoserine dehydrogenase: thrA.
4) L-Homoserine => O-Phospho-L-homoserine. ATP + L-Homoserine <=> ADP + O-Phospho-L-homoserine (R01771, EC 2.7.1.39). Catalysed by homoserine kinase: thrB (MMAR_4101).
5) O-Phospho-L-homoserine => L-Threonine. O-Phospho-L-homoserine + H2O <=> L-Threonine + Orthophosphate (R01466, EC 4.2.3.1). Catalysed by threonine synthase: thrC (MMAR_4102).

## Serine biosynthesis, glycerate-3P => serine (module M00020, complete in this genome)
1) 3-Phospho-D-glycerate <=> 3-Phosphonooxypyruvate. 3-Phospho-D-glycerate + NAD+ <=> 3-Phosphonooxypyruvate + NADH + H+ (R01513, EC 1.1.1.95). Catalysed by D-3-phosphoglycerate dehydrogenase / 2-oxoglutarate reductase: serA2 (MMAR_1065), serA1 (MMAR_1715).
2) 3-Phosphonooxypyruvate <=> O-Phospho-L-serine. O-Phospho-L-serine + 2-Oxoglutarate <=> 3-Phosphonooxypyruvate + L-Glutamate (R04173, EC 2.6.1.52). Catalysed by phosphoserine aminotransferase: serC (MMAR_4648).
3) O-Phospho-L-serine => L-Serine. O-Phospho-L-serine + H2O <=> L-Serine + Orthophosphate (R00582, EC 3.1.3.3). Catalysed by phosphoserine phosphatase: serB2 (MMAR_1652).

## Glycine cleavage system (module M00621, complete in this genome)
1) Glycine + Lipoylprotein <=> [Protein]-S8-aminomethyldihydrolipoyllysine + CO2 (R03425, EC 1.4.4.2). Catalysed by glycine cleavage system P protein (glycine dehydrogenase): gcvB_1 (MMAR_0211), gcvB (MMAR_2708).
2) [Protein]-S8-aminomethyldihydrolipoyllysine + Tetrahydrofolate <=> Dihydrolipoylprotein + 5,10-Methylenetetrahydrofolate + Ammonia (R04125, EC 2.1.2.10). Catalysed by glycine cleavage system T protein (aminomethyltransferase): gcvT_1 (MMAR_0210), gcvT (MMAR_3256).
3) Dihydrolipoylprotein => Lipoylprotein. Dihydrolipoylprotein + NAD+ <=> Lipoylprotein + NADH + H+ (R03815, EC 1.8.1.4). Catalysed by dihydrolipoyl dehydrogenase: lpd (MMAR_0785).
4) From the substrate of step 2: Glycine + Tetrahydrofolate => Ammonia + 5,10-Methylenetetrahydrofolate. Glycine + Tetrahydrofolate + NAD+ <=> 5,10-Methylenetetrahydrofolate + Ammonia + CO2 + NADH + H+ (R01221, EC 1.4.1.27). Catalysed by glycine cleavage system P protein (glycine dehydrogenase): gcvB_1, gcvB; dihydrolipoyl dehydrogenase: lpd; glycine cleavage system T protein (aminomethyltransferase): gcvT_1, gcvT; glycine cleavage system H protein: gcvH_1 (MMAR_0209), gcvH (MMAR_2703).

## Betaine degradation, bacteria, betaine => pyruvate (module M00975, partly present)
1) Betaine => N,N-Dimethylglycine. Reaction R13016. No gene is listed for this step.
2) N,N-Dimethylglycine => Sarcosine. N,N-Dimethylglycine + Tetrahydrofolate + Oxygen <=> Sarcosine + 5,10-Methylenetetrahydrofolate + Hydrogen peroxide (R01564, EC 1.5.3.10). Catalysed by dimethylglycine oxidase: gcvT_2 (MMAR_4420).
3) Sarcosine => Glycine. Sarcosine + H2O + Oxygen <=> Glycine + Formaldehyde + Hydrogen peroxide (R00610, EC 1.5.3.1). Catalysed by sarcosine oxidase: MMAR_4421.
4) Glycine <=> L-Serine. 5,10-Methylenetetrahydrofolate + Glycine + H2O <=> Tetrahydrofolate + L-Serine (R00945, EC 2.1.2.1). Catalysed by glycine hydroxymethyltransferase: glyA2 (MMAR_0208), glyA1 (MMAR_4375).
5) L-Serine => Pyruvate. L-Serine <=> Pyruvate + Ammonia (R00220, EC 4.3.1.17, 4.3.1.19). Catalysed by L-serine dehydratase: sdaA (MMAR_0207); threonine dehydratase: ilvA (MMAR_2374).

## Further reactions
* L-Aspartate 4-semialdehyde => L-2,4-Diaminobutanoate. L-Glutamate + L-Aspartate 4-semialdehyde <=> 2-Oxoglutarate + L-2,4-Diaminobutanoate (R06977, EC 2.6.1.76). Catalysed by diaminobutyrate-2-oxoglutarate transaminase: gabT_2 (MMAR_0166).
* L-Serine + L-Homocysteine => L-Cystathionine. L-Serine + L-Homocysteine <=> L-Cystathionine + H2O (R01290, EC 4.2.1.22). Catalysed by cystathionine beta-synthase: cbs (MMAR_4390).
* Betaine aldehyde => Betaine. Betaine aldehyde + NAD+ + H2O <=> Betaine + NADH + 2 H+ (R02565, EC 1.2.1.8). Catalysed by betaine-aldehyde dehydrogenase: MMAR_2610, MMAR_3556.
* Betaine aldehyde => Betaine. Betaine aldehyde + NADP+ + H2O <=> Betaine + NADPH + 2 H+ (R02566, EC 1.2.1.8). Catalysed by betaine-aldehyde dehydrogenase: MMAR_2610, MMAR_3556.
* L-2,4-Diaminobutanoate => 1,3-Diaminopropane. L-2,4-Diaminobutanoate <=> 1,3-Diaminopropane + CO2 (R07650, EC 4.1.1.86). Catalysed by L-2,4-diaminobutyrate decarboxylase: MMAR_0167.
* Glycine => Glyoxylate. Glycine + H2O + Oxygen <=> Glyoxylate + Ammonia + Hydrogen peroxide (R00366, EC 1.4.3.3). Catalysed by D-amino-acid oxidase: MMAR_1462, aao_1 (MMAR_2477), aao (MMAR_2801).
* Sarcosine => Betaine. 2 S-Adenosyl-L-methionine + Sarcosine <=> 2 S-Adenosyl-L-homocysteine + Betaine (R10061, EC 2.1.1.157). Catalysed by glycine/sarcosine/dimethylglycine N-methyltransferase: MMAR_0861.
* Glycine <=> L-2-Amino-3-oxobutanoic acid. Acetyl-CoA + Glycine <=> CoA + L-2-Amino-3-oxobutanoic acid (R00371, EC 2.3.1.29). Catalysed by glycine C-acetyltransferase: bioF2_2 (MMAR_1724), bioF2_1 (MMAR_4628).
* Aminoacetone => Methylglyoxal. Aminoacetone + H2O + Oxygen <=> Methylglyoxal + Ammonia + Hydrogen peroxide (R02529, EC 1.4.3.21, 1.4.3.4). Catalysed by monoamine oxidase: aofH (MMAR_1389), aofH_1 (MMAR_3362); primary-amine oxidase: maoX (MMAR_2608).
* Glycine => N,N-Dimethylglycine. 2 S-Adenosyl-L-methionine + Glycine <=> 2 S-Adenosyl-L-homocysteine + N,N-Dimethylglycine (R10060, EC 2.1.1.156). Catalysed by glycine/sarcosine/dimethylglycine N-methyltransferase: MMAR_0861.
* L-Threonine => 2-Oxobutanoate. L-Threonine <=> 2-Oxobutanoate + Ammonia (R00996, EC 4.3.1.19). Catalysed by threonine dehydratase: ilvA.
* L-Serine => L-Cysteine. L-Serine + Hydrogen sulfide <=> L-Cysteine + H2O (R00891, EC 4.2.1.22). Catalysed by cystathionine beta-synthase: cbs.
* L-Serine => Phosphatidylserine. CDP-diacylglycerol + L-Serine <=> CMP + Phosphatidylserine (R01800, EC 2.7.8.8). Catalysed by CDP-diacylglycerol---serine O-phosphatidyltransferase: pssA (MMAR_0753).
* L-Serine => L-Tryptophan. L-Serine + Indoleglycerol phosphate <=> L-Tryptophan + D-Glyceraldehyde 3-phosphate + H2O (R02722, EC 4.2.1.20). Catalysed by tryptophan synthase alpha chain: trpA (MMAR_2415); tryptophan synthase beta chain: trpB (MMAR_2414).
* D-Glycerate => 2-Phospho-D-glycerate. D-Glycerate + ATP <=> 2-Phospho-D-glycerate + ADP (R08572, EC 2.7.1.165). Catalysed by glycerate 2-kinase: MMAR_3249.
* 2-Phospho-D-glycerate <=> 3-Phospho-D-glycerate (R01518, EC 5.4.2.11). Catalysed by 2,3-bisphosphoglycerate-dependent phosphoglycerate mutase: gpm1 (MMAR_0814).

## Compounds on the reference map, across all species
CO2; Ammonia; Pyruvate; Glycine; Glyoxylate; L-Aspartate; L-Serine; L-Tryptophan; L-Cysteine; Tetrahydrofolate; 2-Oxobutanoate; Choline; 5,10-Methylenetetrahydrofolate; Hydroxypyruvate; L-Threonine; 3-Phospho-D-glycerate; Sarcosine; D-Glycerate; L-Homoserine; Creatine; 5-Aminolevulinate; L-Aspartate 4-semialdehyde; Methylglyoxal; Betaine aldehyde; Guanidinoacetate; 2-Phospho-D-glycerate; Betaine; D-Serine; 1,3-Diaminopropane; O-Phospho-L-serine; N,N-Dimethylglycine; O-Phospho-L-homoserine; [Protein]-S8-aminomethyldihydrolipoyllysine; Aminoacetone; Lipoylprotein; L-Cystathionine; Phosphatidylserine; Dihydrolipoylprotein; 4-Phospho-L-aspartate; (R)-1-Aminopropan-2-ol; 3-Phosphonooxypyruvate; L-2,4-Diaminobutanoate; L-2-Amino-3-oxobutanoic acid; L-Allothreonine; Ectoine; N(gamma)-Acetyldiaminobutyrate; 5-Hydroxyectoine; N(alpha)-Acetyl-L-2,4-diaminobutyrate

## Modules complete in this genome
* Serine biosynthesis, glycerate-3P => serine (M00020)
* Threonine biosynthesis, aspartate => homoserine => threonine (M00018)
* Glycine cleavage system (M00621)

## Related pathways
* Glycolysis / Gluconeogenesis; Citrate cycle (TCA cycle); Purine metabolism; Alanine, aspartate and glutamate metabolism; Cysteine and methionine metabolism; Valine, leucine and isoleucine biosynthesis; Lysine biosynthesis; Arginine and proline metabolism; Cyanoamino acid metabolism; D-Amino acid metabolism; Glycerophospholipid metabolism; Sphingolipid metabolism; Pyruvate metabolism; Glyoxylate and dicarboxylate metabolism; Propanoate metabolism; Methane metabolism; Porphyrin metabolism; Sulfur metabolism
